One subsystem of EMBL GEMs Ktedonobacter racemifer DSM 44963 SOSP1 21, a genome-scale metabolic model of Ktedonobacter racemifer DSM 44963 SOSP1 21: 112 reactions and 70 genes.
The model file names no subsystems; reactions are grouped by the subsystem or pathway that their identifiers have in BiGG, VMH, KEGG or MetaCyc, so a group may be only a fragment of its pathway.

1. 1,2 diacylglycerol transport via flipping (periplasm to cytoplasm, n-C12:0)
   1,2-Diacyl-sn-glycerol (didodecanoyl, n-C12:0) [periplasm] -> 1,2-Diacyl-sn-glycerol (didodecanoyl, n-C12:0) [cytosol]

2. 1,2 diacylglycerol transport via flipping (periplasm to cytoplasm, n-C14:0)
   1,2-Diacyl-sn-glycerol (ditetradecanoyl, n-C14:0) [periplasm] -> 1,2-Diacyl-sn-glycerol (ditetradecanoyl, n-C14:0) [cytosol]

3. 1,2 diacylglycerol transport via flipping (periplasm to cytoplasm, n-C14:1)
   1,2-Diacyl-sn-glycerol (ditetradec-7-enoyl, n-C14:1) [periplasm] -> 1,2-Diacyl-sn-glycerol (ditetradec-7-enoyl, n-C14:1) [cytosol]

4. 1,2 diacylglycerol transport via flipping (periplasm to cytoplasm, n-C16:1)
   1,2-Diacyl-sn-glycerol (dihexadec-9-enoyl, n-C16:1) [periplasm] -> 1,2-Diacyl-sn-glycerol (dihexadec-9-enoyl, n-C16:1) [cytosol]

5. 1,2 diacylglycerol transport via flipping (periplasm to cytoplasm, n-C18:0)
   1,2-Diacyl-sn-glycerol (dioctadecanoyl, n-C18:0) [periplasm] -> 1,2-Diacyl-sn-glycerol (dioctadecanoyl, n-C18:0) [cytosol]

6. 1,2 diacylglycerol transport via flipping (periplasm to cytoplasm, n-C18:1)
   1,2-Diacyl-sn-glycerol (dioctadec-11-enoyl, n-C18:1) [periplasm] -> 1,2-Diacyl-sn-glycerol (dioctadec-11-enoyl, n-C18:1) [cytosol]

7. 2-Acyl-sn-glycero-3-phosphoethanolamine (n-C12:0) transporter via facilitated diffusion (periplasm)
   2-Acyl-sn-glycero-3-phosphoethanolamine (n-C12:0) [periplasm] -> 2-Acyl-sn-glycero-3-phosphoethanolamine (n-C12:0) [cytosol]

8. 2-Acyl-sn-glycero-3-phosphoethanolamine (n-C14:0) transporter via facilitated diffusion (periplasm)
   2-Acyl-sn-glycero-3-phosphoethanolamine (n-C14:0) [periplasm] -> 2-Acyl-sn-glycero-3-phosphoethanolamine (n-C14:0) [cytosol]

9. 2-Acyl-sn-glycero-3-phosphoethanolamine (n-C14:1) transporter via facilitated diffusion (periplasm)
   2-Acyl-sn-glycero-3-phosphoethanolamine (n-C14:1) [periplasm] -> 2-Acyl-sn-glycero-3-phosphoethanolamine (n-C14:1) [cytosol]

10. 2-Acyl-sn-glycero-3-phosphoethanolamine (n-C16:0) transporter via facilitated diffusion (periplasm)
   2-Acyl-sn-glycero-3-phosphoethanolamine (n-C16:0) [periplasm] -> 2-Acyl-sn-glycero-3-phosphoethanolamine (n-C16:0) [cytosol]

11. 2-Acyl-sn-glycero-3-phosphoethanolamine (n-C16:1) transporter via facilitated diffusion (periplasm)
   2-Acyl-sn-glycero-3-phosphoethanolamine (n-C16:1) [periplasm] -> 2-Acyl-sn-glycero-3-phosphoethanolamine (n-C16:1) [cytosol]

12. 2-Acyl-sn-glycero-3-phosphoethanolamine (n-C18:0) transporter via facilitated diffusion (periplasm)
   2-Acyl-sn-glycero-3-phosphoethanolamine (n-C18:0) [periplasm] -> 2-Acyl-sn-glycero-3-phosphoethanolamine (n-C18:0) [cytosol]

13. 2-Acyl-sn-glycero-3-phosphoethanolamine (n-C18:1) transporter via facilitated diffusion (periplasm)
   2-Acyl-sn-glycero-3-phosphoethanolamine (n-C18:1) [periplasm] -> 2-Acyl-sn-glycero-3-phosphoethanolamine (n-C18:1) [cytosol]

14. 2-Acyl-sn-glycero-3-phosphoglycerol (n-C12:0) transporter via facilitated diffusion (periplasm)
   2-Acyl-sn-glycero-3-phosphoglycerol (n-C12:0) [periplasm] -> 2-Acyl-sn-glycero-3-phosphoglycerol (n-C12:0) [cytosol]

15. 2-Acyl-sn-glycero-3-phosphoglycerol (n-C14:0) transporter via facilitated diffusion (periplasm)
   2-Acyl-sn-glycero-3-phosphoglycerol (n-C14:0) [periplasm] -> 2-Acyl-sn-glycero-3-phosphoglycerol (n-C14:0) [cytosol]

16. 2-Acyl-sn-glycero-3-phosphoglycerol (n-C14:1) transporter via facilitated diffusion (periplasm)
   2-Acyl-sn-glycero-3-phosphoglycerol (n-C14:1) [periplasm] -> 2-Acyl-sn-glycero-3-phosphoglycerol (n-C14:1) [cytosol]

17. 2-Acyl-sn-glycero-3-phosphoglycerol (n-C16:0) transporter via facilitated diffusion (periplasm)
   2-Acyl-sn-glycero-3-phosphoglycerol (n-C16:0) [periplasm] -> 2-Acyl-sn-glycero-3-phosphoglycerol (n-C16:0) [cytosol]

18. 2-Acyl-sn-glycero-3-phosphoglycerol (n-C16:1) transporter via facilitated diffusion (periplasm)
   2-Acyl-sn-glycero-3-phosphoglycerol (n-C16:1) [periplasm] -> 2-Acyl-sn-glycero-3-phosphoglycerol (n-C16:1) [cytosol]

19. 2-Acyl-sn-glycero-3-phosphoglycerol (n-C18:0) transporter via facilitated diffusion (periplasm)
   2-Acyl-sn-glycero-3-phosphoglycerol (n-C18:0) [periplasm] -> 2-Acyl-sn-glycero-3-phosphoglycerol (n-C18:0) [cytosol]

20. 2-Acyl-sn-glycero-3-phosphoglycerol (n-C18:1) transporter via facilitated diffusion (periplasm)
   2-Acyl-sn-glycero-3-phosphoglycerol (n-C18:1) [periplasm] -> 2-Acyl-sn-glycero-3-phosphoglycerol (n-C18:1) [cytosol]

21. 2DHGLCNkt tpp
   H+ [periplasm] + 2-Dehydro-D-gluconate [periplasm] -> H+ [cytosol] + 2-Dehydro-D-gluconate [cytosol]
   Genes: WP_007909959.1

22. 4 hydroxyphenylacetate transport in via proton symport periplasm
   H+ [periplasm] + 4-Hydroxyphenylacetate [periplasm] -> H+ [cytosol] + 4-Hydroxyphenylacetate [cytosol]
   Genes: WP_007909959.1 or WP_007911442.1

23. 4-hydroxy-L-threonine transport
   H+ [periplasm] + 4-Hydroxy-L-threonine [periplasm] <-> 4-Hydroxy-L-threonine [cytosol] + H+ [cytosol]

24. L-ascorbate transport via PEP:Pyr PTS (periplasm)
   Phosphoenolpyruvate [cytosol] + L-Ascorbate [periplasm] -> L-ascorbate-6-phosphate [cytosol] + Pyruvate [cytosol]

25. Butanesulfonate transport via ABC system (periplasm)
   ATP [cytosol] + H2O [cytosol] + Butanesulfonate [periplasm] -> ADP [cytosol] + Butanesulfonate [cytosol] + H+ [cytosol] + Phosphate [cytosol]
   Genes: (WP_007906975.1 and WP_007915093.1 and WP_007918660.1) or (WP_007911687.1 and WP_007915093.1 and WP_007918943.1) or (WP_007915093.1 and WP_007918660.1 and WP_007918943.1) or (WP_007919887.1 and WP_007919890.1 and WP_007919891.1)

26. D-alanine transport in via proton symport (periplasm)
   D-Alanine [periplasm] + H+ [periplasm] -> D-Alanine [cytosol] + H+ [cytosol]

27. D-lactate transport via proton symport (periplasm)
   H+ [periplasm] + D-Lactate [periplasm] <-> H+ [cytosol] + D-Lactate [cytosol]
   Genes: WP_007917637.1

28. Ethanesulfonate transport via ABC system (periplasm)
   ATP [cytosol] + H2O [cytosol] + Ethanesulfonate [periplasm] -> ADP [cytosol] + Ethanesulfonate [cytosol] + H+ [cytosol] + Phosphate [cytosol]
   Genes: (WP_007906975.1 and WP_007915093.1 and WP_007918660.1) or (WP_007911687.1 and WP_007915093.1 and WP_007918943.1) or (WP_007915093.1 and WP_007918660.1 and WP_007918943.1) or (WP_007919887.1 and WP_007919890.1 and WP_007919891.1)

29. Iron (II) transport via ABC system (GTP) (periplasm)
   GTP [cytosol] + H2O [cytosol] + Fe2+ [periplasm] -> Fe2+ [cytosol] + GDP [cytosol] + H+ [cytosol] + Phosphate [cytosol]
   Genes: WP_083814698.1

30. Iron (III) transport via ABC system (GTP) (periplasm)
   GTP [cytosol] + H2O [cytosol] + Fe3+ [periplasm] -> Fe3+ [cytosol] + GDP [cytosol] + H+ [cytosol] + Phosphate [cytosol]
   Genes: WP_083814698.1

31. D-fructose transport via PEP:Pyr PTS (periplasm)
   Phosphoenolpyruvate [cytosol] + D-Fructose [periplasm] -> D-Fructose 1-phosphate [cytosol] + Pyruvate [cytosol]

32. Sn-glycerol-3-phosphocholine transport via ABC system (periplasm)
   ATP [cytosol] + H2O [cytosol] + Sn-Glycero-3-phosphocholine [periplasm] -> ADP [cytosol] + Sn-Glycero-3-phosphocholine [cytosol] + H+ [cytosol] + Phosphate [cytosol]
   Genes: WP_007908050.1 and WP_007909251.1 and WP_007909253.1 and WP_007911157.1

33. Sn-glycerol-3-phosphoethanolamine transport via ABC system (periplasm)
   ATP [cytosol] + H2O [cytosol] + Sn-Glycero-3-phosphoethanolamine [periplasm] -> ADP [cytosol] + Sn-Glycero-3-phosphoethanolamine [cytosol] + H+ [cytosol] + Phosphate [cytosol]
   Genes: WP_007908050.1 and WP_007909251.1 and WP_007909253.1 and WP_007911157.1

34. Sn-glycerol-3-phosphoglycerol transport via ABC system (periplasm)
   ATP [cytosol] + H2O [cytosol] + Glycerophosphoglycerol [periplasm] -> ADP [cytosol] + Glycerophosphoglycerol [cytosol] + H+ [cytosol] + Phosphate [cytosol]
   Genes: WP_007908050.1 and WP_007909251.1 and WP_007909253.1 and WP_007911157.1

35. Sn-glycerol-3-phosphoethanolamine transport via ABC system (periplasm)
   ATP [cytosol] + H2O [cytosol] + Sn-Glycero-3-phospho-1-inositol [periplasm] -> ADP [cytosol] + Sn-Glycero-3-phospho-1-inositol [cytosol] + H+ [cytosol] + Phosphate [cytosol]
   Genes: WP_007908050.1 and WP_007909251.1 and WP_007909253.1 and WP_007911157.1

36. Sn-glycerol-3-phosphoserine transport via ABC system (periplasm)
   ATP [cytosol] + H2O [cytosol] + Glycerophosphoserine [periplasm] -> ADP [cytosol] + Glycerophosphoserine [cytosol] + H+ [cytosol] + Phosphate [cytosol]
   Genes: WP_007908050.1 and WP_007909251.1 and WP_007909253.1 and WP_007911157.1

37. D-galactose transport in via proton symport (periplasm)
   D-Galactose [periplasm] + H+ [periplasm] -> D-Galactose [cytosol] + H+ [cytosol]
   Genes: WP_007909966.1

38. D-galacturonate transport via proton symport, reversible (periplasm)
   D-Galacturonate [periplasm] + H+ [periplasm] <-> D-Galacturonate [cytosol] + H+ [cytosol]
   Genes: WP_007923528.1 or WP_040447045.1

39. D-glucose transport in via proton symport (periplasm)
   D-Glucose [periplasm] + H+ [periplasm] -> D-Glucose [cytosol] + H+ [cytosol]
   Genes: WP_007909966.1

40. D-glucuronate transport via proton symport, reversible (periplasm)
   D-Glucuronate [periplasm] + H+ [periplasm] <-> D-Glucuronate [cytosol] + H+ [cytosol]
   Genes: WP_007923528.1 or WP_040447045.1

41. Sn-Glycerol 3-phosphate transport via ABC system (periplasm), EC 3.6.3.20
   ATP [cytosol] + H2O [cytosol] + Glycerol 3-phosphate [periplasm] -> ADP [cytosol] + Glycerol 3-phosphate [cytosol] + H+ [cytosol] + Phosphate [cytosol]
   Genes: WP_007908050.1 and WP_007909251.1 and WP_007909253.1 and WP_007911157.1

42. Glycolate transport via proton symport, reversible (periplasm)
   Glycolate [periplasm] + H+ [periplasm] <-> Glycolate [cytosol] + H+ [cytosol]
   Genes: WP_007917637.1

43. Glycerol transport via channel (periplasm)
   Glycerol [cytosol] <-> Glycerol [periplasm]
   Genes: WP_007909896.1 (can also be spontaneous)

44. H2O transport via diffusion (periplasm)
   H2O [periplasm] <-> H2O [cytosol]
   Genes: WP_007911570.1 (can also be spontaneous)

45. Hexanoate transport via proton symport, reversible (periplasm)
   H+ [periplasm] + Hexanoate (n-C6:0) [periplasm] <-> H+ [cytosol] + Hexanoate (n-C6:0) [cytosol]

46. L-histidine transport via ABC system (periplasm), EC 3.6.3.21
   ATP [cytosol] + H2O [cytosol] + L-Histidine [periplasm] -> ADP [cytosol] + H+ [cytosol] + L-Histidine [cytosol] + Phosphate [cytosol]
   Genes: WP_007906689.1 and WP_007919385.1

47. H+/K+ gastric/non-gastric P-ATPase and ABC ATPase (periplasm), EC 3.6.3.12
   ATP [cytosol] + H2O [cytosol] + Potassium [periplasm] -> ADP [cytosol] + Potassium [cytosol] + Phosphate [cytosol] + H+ [periplasm]
   Genes: WP_007910037.1 and WP_040448905.1 and WP_040448908.1

48. L-isoleucine transport via ABC system (periplasm)
   ATP [cytosol] + H2O [cytosol] + L-Isoleucine [periplasm] -> ADP [cytosol] + H+ [cytosol] + L-Isoleucine [cytosol] + Phosphate [cytosol]
   Genes: (WP_007903667.1 and WP_007904272.1 and WP_007904275.1 and WP_007914219.1 and WP_007914221.1) or (WP_007904272.1 and WP_007904275.1 and WP_007904278.1 and WP_007904280.1 and WP_083814454.1)

49. Na+/myo-inositol symporter (periplasm)
   Myo-Inositol [periplasm] + Sodium [periplasm] -> Myo-Inositol [cytosol] + Sodium [cytosol]
   Genes: WP_007923036.1

50. Isethionate transport via ABC system (periplasm)
   ATP [cytosol] + H2O [cytosol] + Isethionic acid [periplasm] -> ADP [cytosol] + H+ [cytosol] + Isethionic acid [cytosol] + Phosphate [cytosol]
   Genes: (WP_007906975.1 and WP_007915093.1 and WP_007918660.1) or (WP_007911687.1 and WP_007915093.1 and WP_007918943.1) or (WP_007915093.1 and WP_007918660.1 and WP_007918943.1) or (WP_007919887.1 and WP_007919890.1 and WP_007919891.1)

51. Lactose transport via proton aniport (periplasm)
   Lactose [cytosol] + H+ [periplasm] -> H+ [cytosol] + Lactose [periplasm]
   Genes: WP_007913574.1

52. L-leucine transport via ABC system (periplasm)
   ATP [cytosol] + H2O [cytosol] + L-Leucine [periplasm] -> ADP [cytosol] + H+ [cytosol] + L-Leucine [cytosol] + Phosphate [cytosol]
   Genes: (WP_007903667.1 and WP_007904272.1 and WP_007904275.1 and WP_007914219.1 and WP_007914221.1) or (WP_007904272.1 and WP_007904275.1 and WP_007904278.1 and WP_007904280.1 and WP_083814454.1)

53. L-lactate reversible transport via proton symport (periplasm)
   H+ [periplasm] + L-Lactate [periplasm] <-> H+ [cytosol] + L-Lactate [cytosol]
   Genes: WP_007917637.1

54. Manganese (Mn+2) transport in via proton symport (periplasm)
   H+ [periplasm] + Mn2+ [periplasm] -> H+ [cytosol] + Mn2+ [cytosol]
   Genes: WP_007915613.1

55. Methanesulfonate transport via ABC system (periplasm)
   ATP [cytosol] + H2O [cytosol] + Methanesulfonate [periplasm] -> ADP [cytosol] + H+ [cytosol] + Methanesulfonate [cytosol] + Phosphate [cytosol]
   Genes: (WP_007906975.1 and WP_007915093.1 and WP_007918660.1) or (WP_007911687.1 and WP_007915093.1 and WP_007918943.1) or (WP_007915093.1 and WP_007918660.1 and WP_007918943.1) or (WP_007919887.1 and WP_007919890.1 and WP_007919891.1)

56. Phosphatidate transport via ABC system (n-C12:0, periplasm)
   ATP [cytosol] + H2O [cytosol] + 1,2-didodecanoyl-sn-glycerol 3-phosphate [cytosol] -> ADP [cytosol] + H+ [cytosol] + Phosphate [cytosol] + 1,2-didodecanoyl-sn-glycerol 3-phosphate [periplasm]
   Genes: WP_007919299.1 or WP_007920843.1

57. Phosphatidate transport via ABC system (n-C14:0, periplasm)
   ATP [cytosol] + H2O [cytosol] + 1,2-ditetradecanoyl-sn-glycerol 3-phosphate [cytosol] -> ADP [cytosol] + H+ [cytosol] + Phosphate [cytosol] + 1,2-ditetradecanoyl-sn-glycerol 3-phosphate [periplasm]
   Genes: WP_007919299.1 or WP_007920843.1

58. Phosphatidate transport via ABC system (n-C14:1, periplasm)
   ATP [cytosol] + H2O [cytosol] + 1,2-ditetradec-7-enoyl-sn-glycerol 3-phosphate [cytosol] -> ADP [cytosol] + H+ [cytosol] + Phosphate [cytosol] + 1,2-ditetradec-7-enoyl-sn-glycerol 3-phosphate [periplasm]
   Genes: WP_007919299.1 or WP_007920843.1

59. Phosphatidate transport via ABC system (n-C16:1, periplasm)
   ATP [cytosol] + H2O [cytosol] + 1,2-dihexadec-9-enoyl-sn-glycerol 3-phosphate [cytosol] -> ADP [cytosol] + H+ [cytosol] + Phosphate [cytosol] + 1,2-dihexadec-9-enoyl-sn-glycerol 3-phosphate [periplasm]
   Genes: WP_007919299.1 or WP_007920843.1

60. Phosphatidate transport via ABC system (n-C18:0, periplasm)
   ATP [cytosol] + H2O [cytosol] + 1,2-dioctadecanoyl-sn-glycerol 3-phosphate [cytosol] -> ADP [cytosol] + H+ [cytosol] + Phosphate [cytosol] + 1,2-dioctadecanoyl-sn-glycerol 3-phosphate [periplasm]
   Genes: WP_007919299.1 or WP_007920843.1

61. Phosphatidate transport via ABC system (n-C18:1, periplasm)
   ATP [cytosol] + H2O [cytosol] + 1,2-dioctadec-11-enoyl-sn-glycerol 3-phosphate [cytosol] -> ADP [cytosol] + H+ [cytosol] + Phosphate [cytosol] + 1,2-dioctadec-11-enoyl-sn-glycerol 3-phosphate [periplasm]
   Genes: WP_007919299.1 or WP_007920843.1

62. Phenylacetic acid transport via sodium symport MSF
   Sodium [periplasm] + Phenylacetic acid [periplasm] <-> Sodium [cytosol] + Phenylacetic acid [cytosol]

63. Phosphatidylethanolamine transport via ABC system (n-C12:0, periplasm)
   ATP [cytosol] + H2O [cytosol] + Phosphatidylethanolamine (didodecanoyl, n-C12:0) [cytosol] -> ADP [cytosol] + H+ [cytosol] + Phosphate [cytosol] + Phosphatidylethanolamine (didodecanoyl, n-C12:0) [periplasm]
   Genes: WP_007919299.1 or WP_007920843.1 or WP_007923151.1

64. Phosphatidylethanolamine transport via ABC system (n-C14:0, periplasm)
   ATP [cytosol] + H2O [cytosol] + Phosphatidylethanolamine (ditetradecanoyl, n-C14:0) [cytosol] -> ADP [cytosol] + H+ [cytosol] + Phosphate [cytosol] + Phosphatidylethanolamine (ditetradecanoyl, n-C14:0) [periplasm]
   Genes: WP_007919299.1 or WP_007920843.1

65. Phosphatidylethanolamine transport via ABC system (n-C14:1, periplasm)
   ATP [cytosol] + H2O [cytosol] + Phosphatidylethanolamine (ditetradec-7-enoyl, n-C14:1) [cytosol] -> ADP [cytosol] + H+ [cytosol] + Phosphate [cytosol] + Phosphatidylethanolamine (ditetradec-7-enoyl, n-C14:1) [periplasm]
   Genes: WP_007919299.1 or WP_007920843.1

66. Phosphatidylethanolamine transport via ABC system (n-C16:0, periplasm)
   ATP [cytosol] + H2O [cytosol] + Phosphatidylethanolamine (dihexadecanoyl, n-C16:0) [cytosol] -> ADP [cytosol] + H+ [cytosol] + Phosphate [cytosol] + Phosphatidylethanolamine (dihexadecanoyl, n-C16:0) [periplasm]
   Genes: WP_007919299.1 or WP_007920843.1 or WP_007923151.1

67. Phosphatidylethanolamine transport via ABC system (n-C16:1, periplasm)
   ATP [cytosol] + H2O [cytosol] + Phosphatidylethanolamine (dihexadec-9enoyl, n-C16:1) [cytosol] -> ADP [cytosol] + H+ [cytosol] + Phosphate [cytosol] + Phosphatidylethanolamine (dihexadec-9enoyl, n-C16:1) [periplasm]
   Genes: WP_007919299.1 or WP_007920843.1 or WP_007923151.1

68. Phosphatidylethanolamine transport via ABC system (n-C18:0, periplasm)
   ATP [cytosol] + H2O [cytosol] + Phosphatidylethanolamine (dioctadecanoyl, n-C18:0) [cytosol] -> ADP [cytosol] + H+ [cytosol] + Phosphate [cytosol] + Phosphatidylethanolamine (dioctadecanoyl, n-C18:0) [periplasm]
   Genes: WP_007919299.1 or WP_007920843.1 or WP_007923151.1

69. Phosphatidylethanolamine transport via ABC system (n-C18:1, periplasm)
   ATP [cytosol] + H2O [cytosol] + Phosphatidylethanolamine (dioctadec-11-enoyl, n-C18:1) [cytosol] -> ADP [cytosol] + H+ [cytosol] + Phosphate [cytosol] + Phosphatidylethanolamine (dioctadec-11-enoyl, n-C18:1) [periplasm]
   Genes: WP_007919299.1 or WP_007920843.1 or WP_007923151.1

70. Phosphatidylglycerol transport via ABC system (n-C12:0, periplasm)
   ATP [cytosol] + H2O [cytosol] + Phosphatidylglycerol (didodecanoyl, n-C12:0) [cytosol] -> ADP [cytosol] + H+ [cytosol] + Phosphate [cytosol] + Phosphatidylglycerol (didodecanoyl, n-C12:0) [periplasm]
   Genes: WP_007919299.1 or WP_007920843.1

71. Phosphatidylglycerol transport via ABC system (n-C14:0, periplasm)
   ATP [cytosol] + H2O [cytosol] + Phosphatidylglycerol (ditetradecanoyl, n-C14:0) [cytosol] -> ADP [cytosol] + H+ [cytosol] + Phosphate [cytosol] + Phosphatidylglycerol (ditetradecanoyl, n-C14:0) [periplasm]
   Genes: WP_007919299.1 or WP_007920843.1

72. Phosphatidylglycerol transport via ABC system (n-C14:1, periplasm)
   ATP [cytosol] + H2O [cytosol] + Phosphatidylglycerol (ditetradec-7-enoyl, n-C14:1) [cytosol] -> ADP [cytosol] + H+ [cytosol] + Phosphate [cytosol] + Phosphatidylglycerol (ditetradec-7-enoyl, n-C14:1) [periplasm]
   Genes: WP_007919299.1 or WP_007920843.1

73. Phosphatidylglycerol transport via ABC system (n-C16:0, periplasm)
   ATP [cytosol] + H2O [cytosol] + Phosphatidylglycerol (dihexadecanoyl, n-C16:0) [cytosol] -> ADP [cytosol] + H+ [cytosol] + Phosphate [cytosol] + Phosphatidylglycerol (dihexadecanoyl, n-C16:0) [periplasm]
   Genes: WP_007919299.1 or WP_007920843.1

74. Phosphatidylglycerol transport via ABC system (n-C16:1, periplasm)
   ATP [cytosol] + H2O [cytosol] + Phosphatidylglycerol (dihexadec-9-enoyl, n-C16:1) [cytosol] -> ADP [cytosol] + H+ [cytosol] + Phosphate [cytosol] + Phosphatidylglycerol (dihexadec-9-enoyl, n-C16:1) [periplasm]
   Genes: WP_007919299.1 or WP_007920843.1

75. Phosphatidylglycerol transport via ABC system (n-C18:0, periplasm)
   ATP [cytosol] + H2O [cytosol] + Phosphatidylglycerol (dioctadecanoyl, n-C18:0) [cytosol] -> ADP [cytosol] + H+ [cytosol] + Phosphate [cytosol] + Phosphatidylglycerol (dioctadecanoyl, n-C18:0) [periplasm]
   Genes: WP_007919299.1 or WP_007920843.1

76. Phosphatidylglycerol transport via ABC system (n-C18:1, periplasm)
   ATP [cytosol] + H2O [cytosol] + Phosphatidylglycerol (dioctadec-11-enoyl, n-C18:1) [cytosol] -> ADP [cytosol] + H+ [cytosol] + Phosphate [cytosol] + Phosphatidylglycerol (dioctadec-11-enoyl, n-C18:1) [periplasm]
   Genes: WP_007919299.1 or WP_007920843.1

77. Phosphatidylglycerophosphate transport via ABC system (n-C12:0, periplasm)
   ATP [cytosol] + H2O [cytosol] + Phosphatidylglycerophosphate (didodecanoyl, n-C12:0) [cytosol] -> ADP [cytosol] + H+ [cytosol] + Phosphate [cytosol] + Phosphatidylglycerophosphate (didodecanoyl, n-C12:0) [periplasm]
   Genes: WP_007919299.1 or WP_007920843.1 or WP_007923151.1

78. Phosphatidylglycerophosphate transport via ABC system (n-C14:0, periplasm)
   ATP [cytosol] + H2O [cytosol] + Phosphatidylglycerophosphate (ditetradecanoyl, n-C14:0) [cytosol] -> ADP [cytosol] + H+ [cytosol] + Phosphate [cytosol] + Phosphatidylglycerophosphate (ditetradecanoyl, n-C14:0) [periplasm]
   Genes: WP_007919299.1 or WP_007920843.1

79. Phosphatidylglycerophosphate transport via ABC system (n-C14:1, periplasm)
   ATP [cytosol] + H2O [cytosol] + Phosphatidylglycerophosphate (ditetradec-7-enoyl, n-C14:1) [cytosol] -> ADP [cytosol] + H+ [cytosol] + Phosphate [cytosol] + Phosphatidylglycerophosphate (ditetradec-7-enoyl, n-C14:1) [periplasm]
   Genes: WP_007919299.1 or WP_007920843.1

80. Phosphatidylglycerophosphate transport via ABC system (n-C16:0, periplasm)
   ATP [cytosol] + H2O [cytosol] + Phosphatidylglycerophosphate (dihexadecanoyl, n-C16:0) [cytosol] -> ADP [cytosol] + H+ [cytosol] + Phosphate [cytosol] + Phosphatidylglycerophosphate (dihexadecanoyl, n-C16:0) [periplasm]
   Genes: WP_007919299.1 or WP_007920843.1 or WP_007923151.1

81. Phosphatidylglycerophosphate transport via ABC system (n-C16:1, periplasm)
   ATP [cytosol] + H2O [cytosol] + Phosphatidylglycerophosphate (dihexadec-9-enoyl, n-C16:1) [cytosol] -> ADP [cytosol] + H+ [cytosol] + Phosphate [cytosol] + Phosphatidylglycerophosphate (dihexadec-9-enoyl, n-C16:1) [periplasm]
   Genes: WP_007919299.1 or WP_007920843.1 or WP_007923151.1

82. Phosphatidylglycerophosphate transport via ABC system (n-C18:0, periplasm)
   ATP [cytosol] + H2O [cytosol] + Phosphatidylglycerophosphate (dioctadecanoyl, n-C18:0) [cytosol] -> ADP [cytosol] + H+ [cytosol] + Phosphate [cytosol] + Phosphatidylglycerophosphate (dioctadecanoyl, n-C18:0) [periplasm]
   Genes: WP_007919299.1 or WP_007920843.1 or WP_007923151.1

83. Phosphatidylglycerophosphate transport via ABC system (n-C18:1, periplasm)
   ATP [cytosol] + H2O [cytosol] + Phosphatidylglycerophosphate (dioctadec-11-enoyl, n-C18:1) [cytosol] -> ADP [cytosol] + H+ [cytosol] + Phosphate [cytosol] + Phosphatidylglycerophosphate (dioctadec-11-enoyl, n-C18:1) [periplasm]
   Genes: WP_007919299.1 or WP_007920843.1 or WP_007923151.1

84. Phosphate transport in via three Na+ symporter (periplasm)
   3 Sodium [periplasm] + Phosphate [periplasm] -> 3 Sodium [cytosol] + Phosphate [cytosol]
   Genes: WP_007903560.1

85. Inorganic diphosphatase (one proton translocation) (periplasm), EC 3.6.1.1
   H2O [cytosol] + Diphosphate [cytosol] -> 2 Phosphate [cytosol] + H+ [periplasm]
   Genes: WP_007910649.1

86. Putrescine transport via ABC system (periplasm), EC 3.6.3.31
   ATP [cytosol] + H2O [cytosol] + Putrescine [periplasm] -> ADP [cytosol] + H+ [cytosol] + Phosphate [cytosol] + Putrescine [cytosol]
   Genes: WP_007914553.1

87. Putrescine transport in via proton symport
   H+ [periplasm] + Putrescine [periplasm] -> H+ [cytosol] + Putrescine [cytosol]
   Genes: WP_007904722.1 or WP_007920047.1

88. Salmochelin S4 transport via ABC system periplasm
   ATP [cytosol] + H2O [cytosol] + Salmochelin-S4 [cytosol] -> ADP [cytosol] + H+ [cytosol] + Phosphate [cytosol] + Salmochelin-S4 [periplasm]
   Genes: WP_007920844.1

89. Shikimate transport in via proton symport (periplasm)
   H+ [periplasm] + Shikimate [periplasm] -> H+ [cytosol] + Shikimate [cytosol]
   Genes: WP_007920823.1

90. Sulfoacetate transport via ABC system (periplasm)
   ATP [cytosol] + H2O [cytosol] + Sulfoacetate [periplasm] -> ADP [cytosol] + H+ [cytosol] + Phosphate [cytosol] + Sulfoacetate [cytosol]
   Genes: (WP_007906975.1 and WP_007915093.1 and WP_007918660.1) or (WP_007911687.1 and WP_007915093.1 and WP_007918943.1) or (WP_007915093.1 and WP_007918660.1 and WP_007918943.1) or (WP_007919887.1 and WP_007919890.1 and WP_007919891.1)

91. Taurine transport via ABC system (periplasm), EC 3.6.3.36
   ATP [cytosol] + H2O [cytosol] + Taurine [periplasm] -> ADP [cytosol] + H+ [cytosol] + Phosphate [cytosol] + Taurine [cytosol]
   Genes: WP_007919887.1 and WP_007919890.1 and WP_007919891.1

92. UHBZ1t LPAREN pp RPAREN
   H+ [periplasm] + 4-Hydroxybenzoate [periplasm] <-> 4-Hydroxybenzoate [cytosol] + H+ [cytosol]
   Genes: WP_007909987.1

93. Urea transport via facilitate diffusion (periplasm)
   Urea [periplasm] <-> Urea [cytosol]
   Genes: WP_007909896.1

94. L-valine transport via ABC system (periplasm)
   ATP [cytosol] + H2O [cytosol] + L-Valine [periplasm] -> ADP [cytosol] + H+ [cytosol] + Phosphate [cytosol] + L-Valine [cytosol]
   Genes: (WP_007903667.1 and WP_007904272.1 and WP_007904275.1 and WP_007914219.1 and WP_007914221.1) or (WP_007904272.1 and WP_007904275.1 and WP_007904278.1 and WP_007904280.1 and WP_083814454.1)

95. L-valine reversible transport via proton symport (periplasm)
   H+ [periplasm] + L-Valine [periplasm] <-> H+ [cytosol] + L-Valine [cytosol]

96. L-arabinose transport via proton symport (periplasm)
   L-Arabinose [periplasm] + H+ [periplasm] <-> L-Arabinose [cytosol] + H+ [cytosol]
   Genes: WP_007909966.1 or WP_083814855.1

97. L-arabinose transport via proton antiport (periplasm)
   L-Arabinose [cytosol] + H+ [periplasm] -> H+ [cytosol] + L-Arabinose [periplasm]
   Genes: WP_007913574.1

98. L-arginine transport via ABC system (periplasm), EC 3.6.3.21
   ATP [cytosol] + H2O [cytosol] + L-Arginine [periplasm] -> ADP [cytosol] + L-Arginine [cytosol] + H+ [cytosol] + Phosphate [cytosol]
   Genes: WP_007906689.1 and WP_007919385.1

99. L-arginine transport out via proton antiport (cytoplasm to periplasm)
   L-Arginine [cytosol] + H+ [periplasm] -> H+ [cytosol] + L-Arginine [periplasm]
   Genes: WP_007913857.1

100. L-cysteine export via ABC system (cytoplasm to periplasm), EC 3.6.3.21
   ATP [cytosol] + L-Cysteine [cytosol] + H2O [cytosol] -> ADP [cytosol] + H+ [cytosol] + Phosphate [cytosol] + L-Cysteine [periplasm]
   Genes: (WP_007919054.1 and WP_007920439.1) or (WP_007919054.1 and WP_007923099.1)

101. L-cysteine uptake via ABC system (periplasm), EC 3.6.3.21
   ATP [cytosol] + H2O [cytosol] + L-Cysteine [periplasm] -> ADP [cytosol] + L-Cysteine [cytosol] + H+ [cytosol] + Phosphate [cytosol]
   Genes: WP_007919383.1 and WP_007919385.1 and WP_007919386.1

102. L-cysteine export via facilitated transport
   L-Cysteine [cytosol] -> L-Cysteine [periplasm]
   Genes: WP_007919443.1 or WP_007919555.1

103. D-arabinose transport via proton symport (periplasm)
   H+ [periplasm] + D Arabinose [periplasm] -> H+ [cytosol] + D Arabinose [cytosol]
   Genes: WP_007909966.1 or WP_083814855.1

104. D-arabinose transport via proton antiport (periplasm)
   H+ [periplasm] + D Arabinose [cytosol] -> H+ [cytosol] + D Arabinose [periplasm]
   Genes: WP_007913574.1 or WP_007918592.1

105. Glutathione export via ABC system (cytoplasm to periplasm)
   ATP [cytosol] + Reduced glutathione [cytosol] + H2O [cytosol] -> ADP [cytosol] + H+ [cytosol] + Phosphate [cytosol] + Reduced glutathione [periplasm]
   Genes: WP_007918783.1 or (WP_007919054.1 and WP_007920439.1) or (WP_007919054.1 and WP_007923099.1)

106. Reduced glutathione via ABC system (periplasm)
   ATP [cytosol] + H2O [cytosol] + Reduced glutathione [periplasm] -> ADP [cytosol] + Reduced glutathione [cytosol] + H+ [cytosol] + Phosphate [cytosol]
   Genes: (WP_007906677.1 and WP_007917792.1 and WP_007920262.1 and WP_007920264.1) or (WP_007906706.1 and WP_007914390.1 and WP_007920262.1 and WP_007920264.1)

107. L-lysine transport via ABC system (periplasm), EC 3.6.3.21
   ATP [cytosol] + H2O [cytosol] + L-Lysine [periplasm] -> ADP [cytosol] + H+ [cytosol] + L-Lysine [cytosol] + Phosphate [cytosol]
   Genes: WP_007906689.1 and WP_007919385.1

108. L-lysine transport out via proton antiport (cytoplasm to periplasm)
   L-Lysine [cytosol] + H+ [periplasm] -> H+ [cytosol] + L-Lysine [periplasm]
   Genes: WP_007913857.1 or WP_007918095.1

109. Melibiose transport in via symport (periplasm)
   H+ [periplasm] + Melibiose [periplasm] -> H+ [cytosol] + Melibiose [cytosol]
   Genes: WP_007922452.1 or WP_083814764.1

110. Melibiose transport in via antiport (periplasm)
   Melibiose [cytosol] + H+ [periplasm] -> H+ [cytosol] + Melibiose [periplasm]
   Genes: WP_007913574.1

111. L-threonine transport via ABC system (periplasm)
   ATP [cytosol] + H2O [cytosol] + L-Threonine [periplasm] -> ADP [cytosol] + H+ [cytosol] + Phosphate [cytosol] + L-Threonine [cytosol]
   Genes: WP_007904272.1 and WP_007904275.1 and WP_007904278.1 and WP_007904280.1 and WP_083814454.1

112. L-threonine efflux transport via proton antiport (periplasm)
   L-Threonine [cytosol] + H+ [periplasm] -> H+ [cytosol] + L-Threonine [periplasm]
   Genes: WP_007907088.1 or WP_007922912.1

Subsystem: Transport, Inner Membrane